One subsystem of EMBL GEMs Terrimicrobium sacchariphilum NM 5, a genome-scale metabolic model of Terrimicrobium sacchariphilum NM 5: 4 reactions and 2 genes.
The model file names no subsystems; reactions are grouped by the subsystem or pathway that their identifiers have in BiGG, VMH, KEGG or MetaCyc, so a group may be only a fragment of its pathway.

1. Nicotinate-mononucleotide adenylyltransferase, EC 6.3.5.1
   ATP + Deamino-NAD+ + L-Glutamine + H2O -> AMP + L-Glutamate + H+ + NAD+ + Diphosphate  (cytosol)
   Genes: WP_075077448.1

2. Nicotinamide ribonucleotide phosphohydrolase, EC 3.1.3.5
   H2O + NMN -> Phosphate + N Ribosylnicotinamide C11H15N2O5  (cytosol)
   Genes: WP_075080354.1

3. Nucleotide phosphatase, EC 2.4.2.1
   H+ + Nicotinate + Alpha-D-Ribose 1-phosphate -> Phosphate + Nicotinate D-ribonucleoside  (cytosol)

4. Nicotinate D-ribonucleotide synthase (ATP), EC 2.7.1.173
   ATP + Nicotinate D-ribonucleoside -> ADP + H+ + Nicotinate D-ribonucleotide  (cytosol)
   Genes: WP_075080354.1

Subsystem: NAD Metabolism